L-lysine degradation via saccharopine pathway in Kushneria phosphatilytica

Class: Amino-acid degradation. Proteins placed by automatic annotation (unreviewed entries).

Sub-pathway: glutaryl-CoA from L-lysine
Step 6 of 6: dihydrolipoyllysine-residue succinyltransferase (EC 2.3.1.61). Genes: odhB (FY550_05955, A0A5C0ZXX0)
  N(6)-[(R)-dihydrolipoyl]-L-lysyl-[protein] + succinyl-CoA = N(6)-[(R)-S(8)-succinyldihydrolipoyl]-L-lysyl-[protein] + CoA [RHEA:15213]
